L-arginine biosynthesis in Fusarium oligoseptatum

Class: Amino-acid biosynthesis. Proteins placed by automatic annotation (unreviewed entries).

Sub-pathway: L-arginine from L-ornithine and carbamoyl phosphate
Step 3 of 3: argininosuccinate lyase (EC 4.3.2.1). Genes: CEP52_011425 (A0A428T3E4)
  2-(N(omega)-L-arginino)succinate = fumarate + L-arginine [RHEA:24020]

Sub-pathway: N(2)-acetyl-L-ornithine from L-glutamate
Step 1 of 4: amino-acid N-acetyltransferase (EC 2.3.1.1). Genes: CEP52_011814 (A0A428T1F6)
  L-glutamate + acetyl-CoA = N-acetyl-L-glutamate + CoA + H(+) [RHEA:24292]
Step 1 of 4: amino-acid N-acetyltransferase (EC 2.3.1.1); glutamate N-acetyltransferase (EC 2.3.1.35). Genes: CEP52_000891 (A0A428UM17)
  L-glutamate + acetyl-CoA = N-acetyl-L-glutamate + CoA + H(+) [RHEA:24292]
  N(2)-acetyl-L-ornithine + L-glutamate = N-acetyl-L-glutamate + L-ornithine [RHEA:15349]
Step 2 of 4: acetylglutamate kinase (EC 2.7.2.8). Genes: CEP52_016984 (A0A428RXS9), CEP52_015179 (A0A428SFQ8)
  N-acetyl-L-glutamate + ATP = N-acetyl-L-glutamyl 5-phosphate + ADP [RHEA:14629]

Not placed at a step:
Other members. Genes: CEP52_014716 (A0A428SJM6), CEP52_010591 (A0A428T7F1), CEP52_008411 (A0A428TI09), CEP52_006083 (A0A428TUZ0), CEP52_003572 (A0A428U878), CEP52_003200 (A0A428U9U3), CEP52_001714 (A0A428UHB2), CEP52_001309 (A0A428UK24)
